A KEGG organism pathway
Organism: Ochrobactrum quorumnocens (Prokaryotes > Bacteria > Alphaproteobacteria > Ochrobactrum)
Genes are placed on KEGG's reference pathway by orthology. The organism may not use every step.

Reactions
* Acetyl-CoA <=> Acetyl phosphate. Acetyl-CoA + Orthophosphate <=> CoA + Acetyl phosphate (R00230, EC 2.3.1.8). Catalysed by phosphate acetyltransferase: pta (CES85_2883).
* Sulfoacetaldehyde => Acetyl phosphate + Sulfite. Sulfoacetaldehyde + Orthophosphate <=> Acetyl phosphate + Sulfite (R05651, EC 2.3.3.15). Catalysed by sulfoacetaldehyde acetyltransferase: xsc (CES85_2882).
* L-Glutamate => 2-Oxoglutarate. L-Glutamate + NAD+ + H2O <=> 2-Oxoglutarate + Ammonia + NADH + H+ (R00243, EC 1.4.1.2). Catalysed by glutamate dehydrogenase: CES85_2208.
* Taurine => Sulfoacetaldehyde. Taurine + H2O + 2 Ferricytochrome c <=> Sulfoacetaldehyde + Ammonia + 2 Ferrocytochrome c + 2 H+ (R01685, EC 1.4.2.-). Catalysed by taurine dehydrogenase small subunit: CES85_2880; taurine dehydrogenase large subunit: CES85_2881.
* Taurine => 5-L-Glutamyl-taurine. (5-L-Glutamyl)-peptide + Taurine <=> Peptide + 5-L-Glutamyl-taurine (R01687, EC 2.3.2.2). Catalysed by gamma-glutamyltranspeptidase / glutathione hydrolase: ggt (CES85_3059), CES85_4723.

This pathway is Taurine and hypotaurine metabolism - Ochrobactrum quorumnocens.
KEGG pathway och00430
Class: Metabolism > Metabolism of other amino acids
